Cell cycle organisation > DNA replication > preinitiation > origin recognition complex > component ORC2
Salvia bowleyana, MapMan bin assignment (PLAZA 5.0)

Identifier: 13.2.1.1.2
Parent bin: Cell cycle organisation > DNA replication > preinitiation > origin recognition complex

Genes assigned to this bin (6):
- SalBow2G0695
- SalBow2G1152
- SalBow2G2012
- SalBow2G2463
- SalBow2G2610
- SalBow3G4106
